A KEGG organism pathway
Organism: Cellulomonas wangsupingiae (Prokaryotes > Bacteria > Actinomycetota > Cellulomonas)
The steps and any description are KEGG's general ones. This genome's genes are matched to them by orthology.

Reactions
* UDP-N-acetyl-alpha-D-glucosamine => UDP-N-acetyl-3-(1-carboxyvinyl)-D-glucosamine. Phosphoenolpyruvate + UDP-N-acetyl-alpha-D-glucosamine <=> UDP-N-acetyl-3-(1-carboxyvinyl)-D-glucosamine + Orthophosphate (R00660, EC 2.5.1.7). Catalysed by UDP-N-acetylglucosamine 1-carboxyvinyltransferase: murA (NP075_12070).
* UDP-N-acetyl-3-(1-carboxyvinyl)-D-glucosamine => UDP-N-acetylmuramate. UDP-N-acetylmuramate + NAD+ <=> UDP-N-acetyl-3-(1-carboxyvinyl)-D-glucosamine + NADH + H+ (R03191, EC 1.3.1.98). Catalysed by UDP-N-acetylmuramate dehydrogenase: NP075_13980.
* UDP-N-acetylmuramate => UDP-N-acetylmuramoyl-L-alanine. ATP + UDP-N-acetylmuramate + L-Alanine <=> ADP + Orthophosphate + UDP-N-acetylmuramoyl-L-alanine (R03193, EC 6.3.2.8). Catalysed by UDP-N-acetylmuramate--alanine ligase: murC (NP075_08155).
* UDP-N-acetylmuramoyl-L-alanine => UDP-N-acetylmuramoyl-L-alanyl-D-glutamate. ATP + UDP-N-acetylmuramoyl-L-alanine + D-Glutamate <=> ADP + Orthophosphate + UDP-N-acetylmuramoyl-L-alanyl-D-glutamate (R02783, EC 6.3.2.9). Catalysed by UDP-N-acetylmuramoylalanine--D-glutamate ligase: murD (NP075_08140).
* UDP-N-acetylmuramoyl-L-alanyl-gamma-D-glutamyl-L-lysine + D-Alanyl-D-alanine => UDPMurNAc(oyl-L-Ala-D-gamma-Glu-L-Lys-D-Ala-D-Ala). ATP + UDP-N-acetylmuramoyl-L-alanyl-gamma-D-glutamyl-L-lysine + D-Alanyl-D-alanine <=> ADP + Orthophosphate + UDPMurNAc(oyl-L-Ala-D-gamma-Glu-L-Lys-D-Ala-D-Ala) (R04573, EC 6.3.2.10). Catalysed by UDP-N-acetylmuramoyl-tripeptide--D-alanyl-D-alanine ligase: NP075_08130.
* UDPMurNAc(oyl-L-Ala-D-gamma-Glu-L-Lys-D-Ala-D-Ala) + di-trans,poly-cis-Undecaprenyl phosphate => MurAc(oyl-L-Ala-D-gamma-Glu-L-Lys-D-Ala-D-Ala)-diphospho-undecaprenol. UDPMurNAc(oyl-L-Ala-D-gamma-Glu-L-Lys-D-Ala-D-Ala) + di-trans,poly-cis-Undecaprenyl phosphate <=> UMP + MurAc(oyl-L-Ala-D-gamma-Glu-L-Lys-D-Ala-D-Ala)-diphospho-undecaprenol (R05629, EC 2.7.8.13). Catalysed by phospho-N-acetylmuramoyl-pentapeptide-transferase: mraY (NP075_08135).
* UDP-N-acetylmuramoyl-L-alanyl-D-glutamate => UDP-N-acetylmuramoyl-L-alanyl-gamma-D-glutamyl-meso-2,6-diaminopimelate. ATP + UDP-N-acetylmuramoyl-L-alanyl-D-glutamate + meso-2,6-Diaminoheptanedioate <=> ADP + Orthophosphate + UDP-N-acetylmuramoyl-L-alanyl-gamma-D-glutamyl-meso-2,6-diaminopimelate (R02788, EC 6.3.2.13). Catalysed by UDP-N-acetylmuramoyl-L-alanyl-D-glutamate--2,6-diaminopimelate ligase: NP075_08125.
* UDP-N-acetylmuramoyl-L-alanyl-gamma-D-glutamyl-meso-2,6-diaminopimelate + D-Alanyl-D-alanine => UDP-N-acetylmuramoyl-L-alanyl-D-glutamyl-6-carboxy-L-lysyl-D-alanyl-D-alanine. ATP + UDP-N-acetylmuramoyl-L-alanyl-gamma-D-glutamyl-meso-2,6-diaminopimelate + D-Alanyl-D-alanine <=> ADP + Orthophosphate + UDP-N-acetylmuramoyl-L-alanyl-D-glutamyl-6-carboxy-L-lysyl-D-alanyl-D-alanine (R04617, EC 6.3.2.10). Catalysed by UDP-N-acetylmuramoyl-tripeptide--D-alanyl-D-alanine ligase: NP075_08130.
* UDP-N-acetylmuramoyl-L-alanyl-D-glutamyl-6-carboxy-L-lysyl-D-alanyl-D-alanine + di-trans,poly-cis-Undecaprenyl phosphate => Undecaprenyl-diphospho-N-acetylmuramoyl-L-alanyl-D-glutamyl-meso-2,6-diaminopimeloyl-D-alanyl-D-alanine. UDP-N-acetylmuramoyl-L-alanyl-D-glutamyl-6-carboxy-L-lysyl-D-alanyl-D-alanine + di-trans,poly-cis-Undecaprenyl phosphate <=> UMP + Undecaprenyl-diphospho-N-acetylmuramoyl-L-alanyl-D-glutamyl-meso-2,6-diaminopimeloyl-D-alanyl-D-alanine (R05630, EC 2.7.8.13). Catalysed by phospho-N-acetylmuramoyl-pentapeptide-transferase: mraY.
* UDP-N-acetyl-3-(1-carboxyvinyl)-D-glucosamine => UDP-N-acetylmuramate. UDP-N-acetylmuramate + NADP+ <=> UDP-N-acetyl-3-(1-carboxyvinyl)-D-glucosamine + NADPH + H+ (R03192, EC 1.3.1.98). Catalysed by UDP-N-acetylmuramate dehydrogenase: NP075_13980.
* D-Alanine <=> D-Alanyl-D-alanine. ATP + 2 D-Alanine <=> ADP + Orthophosphate + D-Alanyl-D-alanine (R01150, EC 6.3.2.4). Catalysed by D-alanine-D-alanine ligase: NP075_02720, NP075_12050.
* trans,trans-Farnesyl diphosphate => di-trans,poly-cis-Undecaprenyl diphosphate. trans,trans-Farnesyl diphosphate + 8 Isopentenyl diphosphate <=> di-trans,poly-cis-Undecaprenyl diphosphate + 8 Diphosphate (R06447, EC 2.5.1.31). Catalysed by undecaprenyl diphosphate synthase: NP075_11515.
* di-trans,poly-cis-Undecaprenyl diphosphate => di-trans,poly-cis-Undecaprenyl phosphate. di-trans,poly-cis-Undecaprenyl diphosphate + H2O <=> di-trans,poly-cis-Undecaprenyl phosphate + Orthophosphate (R05627, EC 3.6.1.27). Catalysed by undecaprenyl-diphosphatase: NP075_10530.

Other genes on the map
* NP075_08120: penicillin-binding protein 2 [K03587; EC 3.4.16.4]
* NP075_00140: penicillin-binding protein 2 [K05364]
* dacB (NP075_03165): D-alanyl-D-alanine carboxypeptidase/D-alanyl-D-alanine-endopeptidase [K07259; EC 3.4.16.4, 3.4.21.-]
* NP075_15215: M15 family metallopeptidase [K07260; EC 3.4.17.14]

Name of this pathway: Peptidoglycan biosynthesis - Cellulomonas wangsupingiae
KEGG pathway cwn00550
Class: Metabolism > Glycan biosynthesis and metabolism

Peptidoglycan is a macromolecule made of long aminosugar strands cross-linked by short peptides. It forms the cell wall in bacteria surrounding the cytoplasmic membrane. The glycan strands are typically comprised of repeating N-acetylglucosamine (GlcNAc) and N-acetylmuramic acid (MurNAc) disaccharides. Each MurNAc is linked to a peptide of three to five amino acid residues. Disaccharide subunits are first assembled on the cytoplasmic side of the bacterial membrane on a polyisoprenoid anchor (lipid I and II). Polymerization of disaccharide subunits by transglycosylases and cross-linking of glycan strands by transpeptidases occur on the other side of the membrane. Bacterial cell wall biosynthesis inhibitors form a major class of antibiotics.
